Pathway: Folate transport and metabolism - Sagittula stellata
KEGG pathway sstl04981
Organism: Sagittula stellata (Prokaryotes > Bacteria > Alphaproteobacteria > Sagittula)
Derived from the reference map by orthology, which does not show that the pathway is active here.
Only part of this genome's gene assignments is listed here.
Class: Organismal Systems > Digestive system

Genes
glyA (ABFK29_06110): glycine hydroxymethyltransferase [K00600; EC 2.1.2.1]
